EMBL GEMs Streptomyces olivaceus NRRL B 3009: Nucleotide Salvage Pathway
Organism: Streptomyces olivaceus NRRL B 3009
96 reactions and 63 genes.
The model file names no subsystems; reactions are grouped by the subsystem or pathway that their identifiers have in BiGG, VMH, KEGG or MetaCyc, so a group may be only a fragment of its pathway.

1. 2',3'-cyclic-nucleotide phosphodiesterase (UMP) (periplasm) (23PDE2pp), EC 3.1.4.16
   2',3'-Cyclic UMP + H2O -> 3'-UMP + H+  (periplasm)
   Genes: WP_031031128.1

2. 3'-nucleotidase (UMP) (periplasm) (3NTD2pp), EC 3.1.3.6
   3'-UMP + H2O -> Phosphate + Uridine  (periplasm)
   Genes: WP_031031128.1

3. 2',3'-cyclic-nucleotide phosphodiesterase (CMP) (periplasm) (23PDE4pp), EC 3.1.4.16
   2',3'-Cyclic CMP + H2O -> 3'-cmp + H+  (periplasm)
   Genes: WP_031031128.1

4. 3'-nucleotidase (CMP) (periplasm) (3NTD4pp), EC 3.1.3.6
   3'-cmp + H2O -> Cytidine + Phosphate  (periplasm)
   Genes: WP_031031128.1

5. 2',3'-cyclic-nucleotide phosphodiesterase (AMP) (periplasm) (23PDE7pp), EC 3.1.4.16
   2',3'-Cyclic AMP + H2O -> 3'-AMP + H+  (periplasm)
   Genes: WP_031031128.1

6. 3'-nucleotidase (AMP) (periplasm) (3NTD7pp), EC 3.1.3.6
   3'-AMP + H2O -> Adenosine + Phosphate  (periplasm)
   Genes: WP_031031128.1

7. 2',3'-cyclic-nucleotide phosphodiesterase (GMP) (periplasm) (23PDE9pp), EC 3.1.4.16
   2',3'-Cyclic GMP + H2O -> 3'-GMP + H+  (periplasm)
   Genes: WP_031031128.1

8. 3'-nucleotidase (GMP) (periplasm) (3NTD9pp), EC 3.1.3.6
   3'-GMP + H2O -> Guanosine + Phosphate  (periplasm)
   Genes: WP_031031128.1

9. Adenylate kinase (ADK1), EC 2.7.4.3
   AMP + ATP <-> 2 ADP  (cytosol)
   Genes: FYC74_RS15130 [WP_031041528_1]

10. Adentylate kinase (GTP) (ADK3), EC 2.7.4.4
   AMP + GTP <-> ADP + GDP  (cytosol)
   Genes: FYC74_RS15130 [WP_031041528_1]

11. ATP amine hydrolysis (spontaneous) (ATPHs), EC 3.5.4.18
   ATP + H+ + H2O -> ITP + Ammonium  (cytosol)
   Genes: none (spontaneous)

12. Adentylate kinase (ITP) (ADK4)
   AMP + ITP <-> ADP + IDP  (cytosol)
   Genes: FYC74_RS15130 [WP_031041528_1]

13. Nucleoside-triphosphatase (ITP) (NTP10), EC 3.6.1.5
   H2O + ITP -> H+ + IDP + Phosphate  (cytosol)
   Genes: WP_031033192.1 or WP_031034716.1

14. Nucleoside triphosphate pyrophosphorylase (itp) (NTPP9), EC 3.6.1.8
   H2O + ITP -> H+ + IMP + Diphosphate  (cytosol)
   Genes: WP_031038853.1 or WP_031043362.1

15. Cytosine deaminase (CSND), EC 3.5.4.1
   Cytosine + H+ + H2O -> Ammonium + Uracil  (cytosol)
   Genes: WP_031044384.1 or WP_051159554.1

16. Deoxyuridine phosphorylase (DURIPP), EC 2.4.2.4
   Deoxyuridine + Phosphate <-> 2-Deoxy-D-ribose 1-phosphate + Uracil  (cytosol)

17. Purine-nucleoside phosphorylase (Deoxyadenosine) (PUNP2), EC 2.4.2.1
   Deoxyadenosine + Phosphate <-> 2-Deoxy-D-ribose 1-phosphate + Adenine  (cytosol)
   Genes: WP_031033675.1

18. Purine-nucleoside phosphorylase (Deoxyguanosine) (PUNP4), EC 2.4.2.4
   Deoxyguanosine + Phosphate <-> 2-Deoxy-D-ribose 1-phosphate + Guanine  (cytosol)
   Genes: WP_031033675.1

19. Purine-nucleoside phosphorylase (Deoxyinosine) (PUNP6), EC 2.4.2.4
   Deoxyinosine + Phosphate <-> 2-Deoxy-D-ribose 1-phosphate + Hypoxanthine  (cytosol)
   Genes: WP_031033675.1

20. Thymidine phosphorylase (TMDPP), EC 2.4.2.4
   Phosphate + Thymidine <-> 2-Deoxy-D-ribose 1-phosphate + Thymine  (cytosol)
   Genes: WP_043485393.1

21. Hypoxanthine dehydrogenase (HXAND), EC 1.17.1.4
   H2O + Hypoxanthine + NAD+ -> H+ + NADH + Xanthine  (cytosol)
   Genes: WP_031030066.1 or WP_031034664.1 or WP_031034668.1

22. Purine-nucleoside phosphorylase (Xanthosine) (PUNP7), EC 2.4.2.1
   Phosphate + Xanthosine <-> Alpha-D-Ribose 1-phosphate + Xanthine  (cytosol)
   Genes: WP_031033675.1

23. Purine-nucleoside phosphorylase (Adenosine) (PUNP1), EC 2.4.2.1
   Adenosine + Phosphate <-> Adenine + Alpha-D-Ribose 1-phosphate  (cytosol)
   Genes: WP_031033675.1

24. Adenine phosphoribosyltransferase (ADPT), EC 2.4.2.8
   Adenine + 5-Phospho-alpha-D-ribose 1-diphosphate -> AMP + Diphosphate  (cytosol)
   Genes: WP_031035715.1

25. Purine-nucleoside phosphorylase (Guanosine) (PUNP3), EC 2.4.2.15
   Guanosine + Phosphate <-> Guanine + Alpha-D-Ribose 1-phosphate  (cytosol)
   Genes: WP_031033675.1

26. Guanine phosphoribosyltransferase (GUAPRT), EC 2.4.2.8
   Guanine + 5-Phospho-alpha-D-ribose 1-diphosphate -> GMP + Diphosphate  (cytosol)
   Genes: FYC74_RS18245 [WP_031043808_1]

27. Guanylate kinase (GMP:ATP) (GK1), EC 2.7.4.8
   ATP + GMP <-> ADP + GDP  (cytosol)
   Genes: WP_031032886.1 or gmk [WP_052410695_1]

28. 5'-nucleotidase (GMP) (NTD9), EC 3.1.3.5
   GMP + H2O -> Guanosine + Phosphate  (cytosol)
   Genes: WP_031031128.1

29. Purine-nucleoside phosphorylase (Inosine) (PUNP5), EC 2.4.2.15
   Inosine + Phosphate <-> Hypoxanthine + Alpha-D-Ribose 1-phosphate  (cytosol)
   Genes: WP_031033675.1

30. Hypoxanthine phosphoribosyltransferase (Hypoxanthine) (HXPRT), EC 2.4.2.8
   Hypoxanthine + 5-Phospho-alpha-D-ribose 1-diphosphate -> IMP + Diphosphate  (cytosol)
   Genes: FYC74_RS18245 [WP_031043808_1] or hpt [WP_031047317_1]

31. Xanthine dehydrogenase (XAND), EC 1.17.1.4
   H2O + NAD+ + Xanthine -> H+ + NADH + Urate  (cytosol)
   Genes: WP_031030066.1 or WP_031032357.1 or WP_031034664.1 or WP_031034668.1

32. Xanthine phosphoribosyltransferase (XPPT), EC 2.4.2.8
   5-Phospho-alpha-D-ribose 1-diphosphate + Xanthine -> Diphosphate + Xanthosine 5'-phosphate  (cytosol)
   Genes: FYC74_RS18245 [WP_031043808_1]

33. 5'-nucleotidase (XMP) (NTD10), EC 3.1.3.5
   H2O + Xanthosine 5'-phosphate -> Phosphate + Xanthosine  (cytosol)
   Genes: WP_031031128.1

34. Pyrimidine oxygenase (PYROX)
   H+ + NADH + O2 + Uracil -> NAD+ + Ureidoacrylate peracid  (cytosol)
   Genes: (WP_031032473.1 and WP_043482806.1) or (WP_031044984.1 and WP_043482806.1)

35. Peroxyureidoacrylate hydrolase (URACPAH), EC 3.5.1.110
   H2O + Ureidoacrylate peracid -> Carbamate + H+ + Peroxyaminoacrylate  (cytosol)
   Genes: WP_031039134.1

36. Carbamate deaminase (CBMD), EC 4.2.1.104
   Carbamate + 2 H+ -> CO2 + Ammonium  (cytosol)
   Genes: none (spontaneous)

37. Peroxyaminoacrylate reductase (POAACR)
   NADH + Peroxyaminoacrylate -> 3-Aminoacrylate + H2O + NAD+  (cytosol)
   Genes: WP_031037603.1

38. 3-aminoacrylate hydrolase (3AMACHYD), EC 3.5.1.-
   3-Aminoacrylate + H+ + H2O -> Malonate semialdehyde + Ammonium  (cytosol)
   Genes: WP_031037969.1 or WP_031045086.1

39. Uracil phosphoribosyltransferase (UPPRT), EC 2.4.2.9
   5-Phospho-alpha-D-ribose 1-diphosphate + Uracil -> Diphosphate + UMP  (cytosol)
   Genes: WP_031035751.1 or upp [WP_031036926_1]

40. 5'-nucleotidase (UMP) (NTD2), EC 3.1.3.5
   H2O + UMP -> Phosphate + Uridine  (cytosol)
   Genes: WP_031030452.1 or WP_031031128.1 or WP_031034196.1

41. Uridine kinase  ATPUridine (URIK1), EC 2.7.1.48
   ATP + Uridine -> ADP + H+ + UMP  (cytosol)
   Genes: WP_052410557.1

42. UMP kinase (UMPK), EC 2.7.4.4
   ATP + UMP <-> ADP + UDP  (cytosol)
   Genes: WP_031040786.1 or pyrH [WP_031046488_1]

43. Uridine kinase (GTP:Uridine) (URIK2), EC 2.7.1.48
   GTP + Uridine -> GDP + H+ + UMP  (cytosol)
   Genes: WP_052410557.1

44. Cytidylate kinase (CMP) (CYTK1), EC 2.7.4.25
   ATP + CMP <-> ADP + CDP  (cytosol)
   Genes: WP_031040786.1

45. Nucleoside-diphosphate kinase (ATP:CDP) (NDPK3), EC 2.7.4.6
   ATP + CDP <-> ADP + CTP  (cytosol)
   Genes: ndk [WP_031040379_1]

46. Nucleoside-triphosphatase (CTP) (NTP5), EC 3.6.1.5
   CTP + H2O -> CDP + H+ + Phosphate  (cytosol)
   Genes: WP_031033192.1 or WP_031034716.1

47. Ribonucleoside-diphosphate reductase (CDP) (RNDR3), EC 1.17.4.1
   CDP + Reduced thioredoxin -> DCDP + H2O + Oxidized thioredoxin  (cytosol)
   Genes: WP_031035394.1 or trxA [WP_031036566_1] or trxA [WP_031038579_1] or (WP_031033172.1 and WP_031033173.1)

48. Cytidylate kinase (dCMP) (CYTK2), EC 2.7.4.25
   ATP + DCMP <-> ADP + DCDP  (cytosol)
   Genes: WP_031040786.1

49. Nucleoside-diphosphate kinase (ATP:dCDP) (NDPK7), EC 2.7.4.6
   ATP + DCDP <-> ADP + DCTP  (cytosol)
   Genes: ndk [WP_031040379_1]

50. DCTP deaminase (DCTPD), EC 3.5.4.13
   DCTP + H+ + H2O -> DUTP + Ammonium  (cytosol)
   Genes: dcd [WP_031043809_1]

51. DUTP diphosphatase (DUTPDP), EC 3.6.1.23
   DUTP + H2O -> DUMP + H+ + Diphosphate  (cytosol)
   Genes: WP_031035244.1

52. 5'-nucleotidase (dUMP) (NTD1), EC 3.1.3.89
   DUMP + H2O -> Deoxyuridine + Phosphate  (cytosol)
   Genes: WP_031030452.1 or WP_031031128.1 or WP_031034196.1

53. Deoxyuridine kinase (ATP:Deoxyuridine) (DURIK1), EC 2.7.1.21
   ATP + Deoxyuridine -> ADP + DUMP + H+  (cytosol)
   Genes: FYC74_RS09925 [WP_031035275_1]

54. Nucleoside-diphosphate kinase (ATP:dUDP) (NDPK6), EC 2.7.4.6
   ATP + DUDP <-> ADP + DUTP  (cytosol)
   Genes: ndk [WP_031040379_1]

55. Nucleoside triphosphate pyrophosphorylase (dctp) (NTPP3), EC 3.6.1.65
   DCTP + H2O -> DCMP + H+ + Diphosphate  (cytosol)
   Genes: WP_031033365.1 or WP_031043362.1

56. 5'-nucleotidase (dCMP) (NTD3), EC 3.1.3.89
   DCMP + H2O -> Deoxycytidine + Phosphate  (cytosol)
   Genes: WP_031031128.1

57. Nucleoside triphosphate pyrophosphorylase (ctp) (NTPP4), EC 3.6.1.8
   CTP + H2O -> CMP + H+ + Diphosphate  (cytosol)
   Genes: WP_031033365.1 or WP_031043362.1

58. Diguanylate cyclase (DGUNC)
   2 GTP -> 2 Diphosphate + Cyclic diguanosine monophosphate  (cytosol)
   Genes: WP_031032001.1 or WP_031032005.1 or WP_031033647.1 or cdgB [WP_031038214_1] or WP_031038470.1 or WP_031038682.1 or WP_031039120.1 or WP_031044094.1 or WP_031045533.1 or WP_037770937.1

59. GTP diphosphohydrolase (GTPH1), EC 3.6.1.5
   GTP + 2 H2O -> GMP + 2 H+ + 2 Phosphate  (cytosol)
   Genes: relA [WP_031035717_1]

60. GTP amine hydrolysis (spontaneous) (GTPHs)
   GTP + H+ + H2O -> Ammonium + XTP  (cytosol)
   Genes: none (spontaneous)

61. Nucleoside triphosphate pyrophosphorylase (xtp) (NTPP11), EC 3.6.1.66
   H2O + XTP -> H+ + Diphosphate + Xanthosine 5'-phosphate  (cytosol)
   Genes: WP_031038853.1

62. Linear diguanylate phosphodiesterase (LDGUNPD)
   H2O + 5-Phosphoguanylyl(3->5)guanosine -> 2 GMP + H+  (cytosol)

63. Nucleoside-diphosphate kinase (ATP:GDP) (NDPK1), EC 2.7.4.6
   ATP + GDP <-> ADP + GTP  (cytosol)
   Genes: ndk [WP_031040379_1]

64. Nucleoside-diphosphate kinase (ATP:UDP) (NDPK2), EC 2.7.4.6
   ATP + UDP <-> ADP + UTP  (cytosol)
   Genes: ndk [WP_031040379_1]

65. Nucleoside triphosphate pyrophosphorylase (utp) (NTPP8), EC 3.6.1.8
   H2O + UTP -> H+ + Diphosphate + UMP  (cytosol)
   Genes: WP_031043362.1

66. Nicotinate-nucleotide adenylyltransferase (NNATr), EC 2.7.7.18
   ATP + H+ + Nicotinate D-ribonucleotide <-> Deamino-NAD+ + Diphosphate  (cytosol)
   Genes: WP_031041856.1

67. 5'-nucleotidase (CMP) (NTD4), EC 3.1.3.91
   CMP + H2O -> Cytidine + Phosphate  (cytosol)
   Genes: WP_031031128.1

68. Cytidine deaminase (CYTD), EC 3.5.4.5
   Cytidine + H+ + H2O -> Ammonium + Uridine  (cytosol)
   Genes: FYC74_RS14285 [WP_031046324_1]

69. ATP:cytidine 5'-phosphotransferase (CYTDK1), EC 2.7.1.48
   ATP + Cytidine -> ADP + CMP + H+  (cytosol)
   Genes: WP_052410557.1

70. Cytidine kinase (GTP) (CYTDK2), EC 2.7.1.48
   Cytidine + GTP -> CMP + GDP + H+  (cytosol)
   Genes: WP_052410557.1

71. 5'-nucleotidase (AMP) (NTD7), EC 3.1.3.5
   AMP + H2O -> Adenosine + Phosphate  (cytosol)
   Genes: WP_031031128.1

72. Adenosine deaminase (ADA), EC 3.5.4.4
   Adenosine + H+ + H2O -> Inosine + Ammonium  (cytosol)
   Genes: WP_031041940.1 or WP_031046359.1 or WP_031046446.1

73. Adenosine kinase (ADNK1), EC 2.7.1.74
   Adenosine + ATP -> ADP + AMP + H+  (cytosol)
   Genes: WP_031030778.1 or FYC74_RS15130 [WP_031041528_1]

74. Nucleoside-triphosphatase (GTP) (NTP3), EC 3.6.5.6
   GTP + H2O -> GDP + H+ + Phosphate  (cytosol)
   Genes: WP_031033192.1 or WP_031034716.1

75. Nucleoside triphosphate pyrophosphorylase (gtp) (NTPP2), EC 3.6.1.8
   GTP + H2O -> GMP + H+ + Diphosphate  (cytosol)
   Genes: WP_031043362.1 or WP_031045396.1

76. Nucleoside triphosphate pyrophosphorylase (atp) (NTPP6), EC 3.6.1.8
   ATP + H2O -> AMP + H+ + Diphosphate  (cytosol)
   Genes: WP_031043362.1

77. Nucleoside triphosphate tripolyhydrolase (NTPTP2)
   GTP + H2O -> Guanosine + Inorganic triphosphate  (cytosol)
   Genes: WP_031033945.1

78. Ribonucleoside-diphosphate reductase (ADP) (RNDR1), EC 1.17.4.1
   ADP + Reduced thioredoxin -> DADP + H2O + Oxidized thioredoxin  (cytosol)
   Genes: WP_031035394.1 or trxA [WP_031036566_1] or trxA [WP_031038579_1] or (WP_031033172.1 and WP_031033173.1)

79. Deoxyadenylate kinase (DADK), EC 2.7.4.3
   ATP + DAMP <-> ADP + DADP  (cytosol)
   Genes: WP_031036588.1 or FYC74_RS15130 [WP_031041528_1]

80. Nucleoside-diphosphate kinase (ATP:dADP) (NDPK8), EC 2.7.4.6
   ATP + DADP <-> ADP + DATP  (cytosol)
   Genes: ndk [WP_031040379_1]

81. Nucleoside triphosphate pyrophosphorylase (datp) (NTPP5), EC 3.6.1.19
   DATP + H2O -> DAMP + H+ + Diphosphate  (cytosol)
   Genes: WP_031043362.1

82. 5'-nucleotidase (dAMP) (NTD6), EC 3.1.3.89
   DAMP + H2O -> Deoxyadenosine + Phosphate  (cytosol)
   Genes: WP_031031128.1

83. Deoxyadenosine deaminase (DADA), EC 3.5.4.4
   Deoxyadenosine + H+ + H2O -> Deoxyinosine + Ammonium  (cytosol)
   Genes: WP_031041940.1 or WP_031046446.1

84. Ribonucleoside-diphosphate reductase (GDP) (RNDR2), EC 1.17.4.1
   GDP + Reduced thioredoxin -> DGDP + H2O + Oxidized thioredoxin  (cytosol)
   Genes: WP_031035394.1 or trxA [WP_031036566_1] or trxA [WP_031038579_1] or (WP_031033172.1 and WP_031033173.1)

85. Deoxyguanylate kinase (dGMP:ATP) (DGK1), EC 2.7.4.8
   ATP + DGMP <-> ADP + DGDP  (cytosol)
   Genes: WP_031032886.1 or gmk [WP_052410695_1]

86. Nucleoside-diphosphate kinase (ATP:dGDP) (NDPK5), EC 2.7.4.6
   ATP + DGDP <-> ADP + DGTP  (cytosol)
   Genes: ndk [WP_031040379_1]

87. Nucleoside triphosphate pyrophosphorylase (dgtp) (NTPP1), EC 3.6.1.19
   DGTP + H2O -> DGMP + H+ + Diphosphate  (cytosol)
   Genes: WP_031043362.1 or WP_031045396.1

88. 5'-nucleotidase (dGMP) (NTD8), EC 3.1.3.89
   DGMP + H2O -> Deoxyguanosine + Phosphate  (cytosol)
   Genes: WP_031031128.1

89. Nucleoside triphosphate tripolyhydrolase (NTPTP1), EC 3.1.5.1
   DGTP + H2O -> Deoxyguanosine + Inorganic triphosphate  (cytosol)
   Genes: WP_031033945.1

90. Ribonucleoside-diphosphate reductase (UDP) (RNDR4), EC 1.17.4.1
   Reduced thioredoxin + UDP -> DUDP + H2O + Oxidized thioredoxin  (cytosol)
   Genes: WP_031035394.1 or trxA [WP_031036566_1] or trxA [WP_031038579_1] or (WP_031033172.1 and WP_031033173.1)

91. Ribonucleoside-triphosphate reductase (ATP) (flavodoxin) (RNTR1c)
   ATP + Flavodoxin (reduced) - obsolete -> DATP + H2O + Flavodoxin (oxidized) - obsolete  (cytosol)

92. DTMP kinase (DTMPK), EC 2.7.4.9
   ATP + DTMP <-> ADP + DTDP  (cytosol)
   Genes: WP_031040475.1

93. Nucleoside-diphosphate kinase (ATP:dTDP) (NDPK4), EC 2.7.4.6
   ATP + DTDP <-> ADP + DTTP  (cytosol)
   Genes: ndk [WP_031040379_1]

94. Nucleoside triphosphate pyrophosphorylase (dttp) (NTPP7), EC 3.6.1.19
   DTTP + H2O -> DTMP + H+ + Diphosphate  (cytosol)
   Genes: WP_031043362.1

95. 5'-nucleotidase (dTMP) (NTD5), EC 3.1.3.89
   DTMP + H2O -> Phosphate + Thymidine  (cytosol)
   Genes: WP_031030452.1 or WP_031031128.1 or WP_031034196.1

96. Thymidine kinase (ATP:thymidine) (TMDK1), EC 2.7.1.21
   ATP + Thymidine -> ADP + DTMP + H+  (cytosol)
   Genes: FYC74_RS09925 [WP_031035275_1]

Genes: WP_031031128.1, WP_031037969.1, WP_031045086.1, WP_031041940.1, WP_031046359.1, WP_031046446.1, FYC74_RS15130, WP_031030778.1, WP_031035715.1, WP_031044384.1, WP_051159554.1, FYC74_RS14285, WP_052410557.1, WP_031040786.1, WP_031036588.1, dcd, WP_031032886.1, gmk, WP_031032001.1, WP_031032005.1, WP_031033647.1, cdgB, WP_031038470.1, WP_031038682.1, WP_031039120.1, WP_031044094.1, WP_031045533.1, WP_037770937.1, WP_031040475.1, FYC74_RS09925, WP_031035244.1, relA, FYC74_RS18245, WP_031030066.1, WP_031034664.1, WP_031034668.1, hpt, ndk, WP_031041856.1, WP_031030452.1, WP_031034196.1, WP_031033192.1, WP_031034716.1, WP_031043362.1, WP_031045396.1, WP_031038853.1, WP_031033365.1, WP_031033945.1, WP_031037603.1, WP_031033675.1, WP_031032473.1, WP_043482806.1, WP_031044984.1, WP_031035394.1, trxA, WP_031033172.1, WP_031033173.1, WP_043485393.1, pyrH, WP_031035751.1, upp, WP_031039134.1, WP_031032357.1